# Protein biosynthesis > translation initiation > Pre-Initiation Complex (PIC) module > eIF2 Met-tRNA binding factor activity > eIF2-regulatory factor (eIF5C)

Organism: Cardamine hirsuta
Source: MapMan bin assignment (PLAZA 5.0)

Genes assigned to this bin (2):
- CARHR216500
- CARHR056830

Identifier: 17.4.1.2.4
Parent bin: Protein biosynthesis > translation initiation > Pre-Initiation Complex (PIC) module > eIF2 Met-tRNA binding factor activity
